Pathway: Phosphonate and phosphinate metabolism - Polymorphobacter sp. PAMC 29334
KEGG pathway poq00440
Organism: Polymorphobacter sp. PAMC 29334 (Prokaryotes > Bacteria > Alphaproteobacteria > Polymorphobacter)
Derived from the reference map by orthology, which does not show that the pathway is active here.
Only part of this genome's gene assignments is listed here.
Class: Metabolism > Metabolism of other amino acids

Natural products containing carbon-phosphorous bonds, so-called C-P compounds, are derivatives of phosphonate and phosphinate with substitution of alkyl group for hydrogen of phosphorus-hydrogen bonds. C-P compounds have been found in many organisms, but only protists and bacteria, mostly Actinobacteria, have biosynthetic capacity. A common reaction in the biosynthetic pathway is C-P bond forming reaction from phosphoenolpyruvate (PEP) to phosphonopyruvate (PnPy) catalyzed by PEP phosphomutase. 2-Aminoethylphosphonate (AEP) is the most abundant C-P compound in the natural world. AEP derivatives include phosphonoprotein, phosphonoglycan, and phosphonolipid. Other known C-P compounds are bioactive substances used in medicine (antibiotics) and agriculture (herbicide) such as fosfomycin, FR-33289, rhizocticin, and bialaphos.

Reactions:
- Phosphonoacetaldehyde => Acetaldehyde. Phosphonoacetaldehyde + H2O <=> Acetaldehyde + Orthophosphate (R00747, EC 3.11.1.1). Catalysed by phosphonoacetaldehyde hydrolase: KZX46_07415.
- alpha-D-Ribose 1,2-cyclic phosphate 5-phosphate => D-Ribose 1,5-bisphosphate. alpha-D-Ribose 1,2-cyclic phosphate 5-phosphate + H2O <=> D-Ribose 1,5-bisphosphate (R10205, EC 3.1.4.55). Catalysed by phosphoribosyl 1,2-cyclic phosphate phosphodiesterase: KZX46_15660.
